Phospholipid metabolism in Protaetiibacter larvae

Class: Lipid metabolism. Proteins placed by automatic annotation (unreviewed entries).

Other members. Genes: FLP23_08005 (A0A5C1Y7W5), pgsA (FLP23_07490, A0A5C1Y894)
